EMBL GEMs Shewanella amazonensis SB2B: Glycolysis / Gluconeogenesis
Organism: Shewanella amazonensis SB2B
19 reactions and 27 genes.
The model file names no subsystems; reactions are grouped by the subsystem or pathway that their identifiers have in BiGG, VMH, KEGG or MetaCyc, so a group may be only a fragment of its pathway.

1. Alcohol dehydrogenase (ethanol, NADP), EC 1.1.1.1, 1.1.1.184, 1.1.1.2
   Ethanol + NADP+ ⇌ Acetaldehyde + H+ + NADPH  (cytosol)
   Genes: WP_011760817.1

2. Enolase, EC 4.2.1.11
   D-Glycerate 2-phosphate ⇌ H2O + Phosphoenolpyruvate  (cytosol)
   Genes: WP_011759152.1

3. Pyruvate kinase, EC 2.7.1.40
   ADP + H+ + Phosphoenolpyruvate → ATP + Pyruvate  (cytosol)
   Genes: WP_011759927.1 or WP_011760091.1

4. Pyruvate dehydrogenase, EC 2.3.1.12
   CoA + NAD+ + Pyruvate → Acetyl-CoA + CO2 + NADH  (cytosol)
   Genes: (WP_011758496.1 and WP_011758497.1 and WP_011758498.1) or (WP_011758496.1 and WP_011758498.1 and WP_011759825.1)

5. Phosphoenolpyruvate synthase, EC 2.7.9.2
   ATP + H2O + Pyruvate → AMP + 2 H+ + Phosphoenolpyruvate + Phosphate  (cytosol)
   Genes: WP_011760185.1

6. Fructose-bisphosphate aldolase, EC 4.1.2.13
   D-Fructose 1,6-bisphosphate ⇌ Dihydroxyacetone phosphate + Glyceraldehyde 3-phosphate  (cytosol)
   Genes: WP_011760864.1

7. Triose-phosphate isomerase, EC 5.3.1.1
   Dihydroxyacetone phosphate ⇌ Glyceraldehyde 3-phosphate  (cytosol)
   Genes: WP_011759073.1

8. Glyceraldehyde-3-phosphate dehydrogenase, EC 1.2.1.59
   Glyceraldehyde 3-phosphate + NAD+ + Phosphate ⇌ 3-Phospho-D-glyceroyl phosphate + H+ + NADH  (cytosol)
   Genes: WP_011758614.1 or WP_011759919.1 or WP_011759921.1

9. Phosphoglycerate kinase, EC 2.7.2.3
   3-Phospho-D-glycerate + ATP ⇌ 3-Phospho-D-glyceroyl phosphate + ADP  (cytosol)
   Genes: WP_011760865.1

10. Fructose-bisphosphatase, EC 3.1.3.11
   D-Fructose 1,6-bisphosphate + H2O → D-Fructose 6-phosphate + Phosphate  (cytosol)
   Genes: WP_011758717.1

11. Glucose-6-phosphate isomerase, EC 5.3.1.9
   D-Glucose 6-phosphate ⇌ D-Fructose 6-phosphate  (cytosol)
   Genes: WP_011759029.1

12. Hexokinase (D-glucose:ATP), EC 2.7.1.2
   ATP + D-Glucose → ADP + D-Glucose 6-phosphate + H+  (cytosol)
   Genes: WP_011758804.1

13. PEPCK re, EC 4.1.1.32
   GTP + Oxaloacetate → CO2 + GDP + Phosphoenolpyruvate  (cytosol)
   Genes: WP_011758287.1

14. Phosphoglycerate mutase, EC 5.4.2.12
   D-Glycerate 2-phosphate ⇌ 3-Phospho-D-glycerate  (cytosol)
   Genes: WP_011758183.1 or WP_011758555.1 or WP_011758704.1

15. 1,4-alpha-glucan branching enzyme (glycogen -> bglycogen), EC 2.4.1.18
   Glycogen → Branching glycogen  (cytosol)
   Genes: WP_011760564.1

16. Glycogen debranching enzyme (bglycogen -> glycogen), EC 2.4.1.18
   Branching glycogen → Glycogen  (cytosol)
   Genes: WP_011760563.1

17. Glycogen phosphorylase
   Glycogen + Phosphate → D-Glucose 1-phosphate  (cytosol)
   Genes: WP_011760562.1 or WP_011760564.1

18. Glucose-1-phosphate adenylyltransferase, EC 2.7.7.27
   ATP + D-Glucose 1-phosphate + H+ → ADPglucose + Diphosphate  (cytosol)
   Genes: WP_011760561.1

19. Glycogen synthase (ADPGlc), EC 2.4.1.21
   ADPglucose → ADP + Glycogen + H+  (cytosol)
   Genes: WP_041410416.1